# Coenzyme metabolism > NAD/NADP biosynthesis

Organism: Anthoceros agrestis
Source: MapMan bin assignment (PLAZA 5.0)

Coenzyme metabolism > NAD/NADP biosynthesis > de-novo pathway (5):
- AagrBONN_evm.TU.Sc2ySwM_368.2356
- AagrBONN_evm.TU.Sc2ySwM_117.3801
- AagrBONN_evm.TU.Sc2ySwM_117.3802
- AagrBONN_evm.TU.Sc2ySwM_368.1836
- AagrBONN_evm.TU.Sc2ySwM_228.1868

Coenzyme metabolism > NAD/NADP biosynthesis > Preiss-Handler salvage pathway (3):
AagrBONN_evm.TU.Sc2ySwM_117.2860, AagrBONN_evm.TU.Sc2ySwM_344.1320, AagrBONN_evm.TU.Sc2ySwM_344.3677

Coenzyme metabolism > NAD/NADP biosynthesis > nicotinamide/nicotinate mononucleotide adenylyltransferase (4):
AagrBONN_evm.TU.Sc2ySwM_228.3487, AagrBONN_evm.TU.Sc2ySwM_362.484, AagrBONN_evm.TU.Sc2ySwM_344.1047, AagrBONN_evm.TU.Sc2ySwM_344.1045

Coenzyme metabolism > NAD/NADP biosynthesis > NAD synthase (1):
- AagrBONN_evm.TU.Sc2ySwM_228.4970

Coenzyme metabolism > NAD/NADP biosynthesis > NAD kinase (2):
AagrBONN_evm.TU.Sc2ySwM_228.214 AagrBONN_evm.TU.Sc2ySwM_344.3331

Identifier: 7.9
Parent bin: Coenzyme metabolism
Child terms with annotated genes: Coenzyme metabolism > NAD/NADP biosynthesis > de-novo pathway (5); Coenzyme metabolism > NAD/NADP biosynthesis > Preiss-Handler salvage pathway (3); Coenzyme metabolism > NAD/NADP biosynthesis > nicotinamide/nicotinate mononucleotide adenylyltransferase (4); Coenzyme metabolism > NAD/NADP biosynthesis > NAD synthase (1); Coenzyme metabolism > NAD/NADP biosynthesis > NAD kinase (2)
